Organism: Mus musculus (translated from human by orthology)

Regulation collected from pathway and interaction resources:
1. Ptpa (Serine/threonine-protein phosphatase 2A activator) inhibits [this gene product] [ACSN, KEGG, TCRcuration; PMID 10026142, 10995457, 16406523, 16680151, 18039929, 18042541, 18559511, 18588945, 19216069, 20452955, 16227604, 19405949, 23109003]
2. Ppp2ca (Serine/threonine-protein phosphatase 2A catalytic subunit alpha isoform) inhibits [this gene product] [ACSN, DEPOD, InnateDB, SIGNOR; PMID 10026142, 10995457, 16406523, 16680151, 18039929, 18042541, 18559511, 18588945, 19216069, 20452955, 18160256, 15367694]
3. Ppp2cb (Serine/threonine-protein phosphatase 2A catalytic subunit beta isoform) inhibits [this gene product] [ACSN, DEPOD, SIGNOR; PMID 10026142, 10995457, 16406523, 16680151, 18039929, 18042541, 18559511, 18588945, 19216069, 20452955, 18160256]
4. Pdpk1 (3-phosphoinositide-dependent protein kinase 1) activates [this gene product] [ACSN, Cui2007, HPRD, HPRD-phos, KEGG, NCI-PID, PhosphoPoint, PhosphoSite, REACH, SIGNOR, Wang, dbPTM, iPTMnet, phosphoELM; PMID 15718470, 19203586, 12162751, 9512493, 10208883, 23603119, 34419139]
5. Mtor (Serine/threonine-protein kinase mTOR) activates [this gene product] [ACSN, Wang; PMID 15718470, 17277771, 17517883, 18372248, 19203586]
6. Prkcz (Protein kinase C zeta type) activates (majority of sources) or inhibits [this gene product] [HPRD, HPRD-phos, InnateDB, KEGG, Lit-BM-17, PhosphoPoint, PhosphoSite, SIGNOR, SPIKE, iPTMnet, phosphoELM; PMID 12162751, 9512493, 9305920, 25241761]
7. Phlpp1 (PH domain leucine-rich repeat-containing protein phosphatase 1) inhibits [this gene product] [DEPOD, InnateDB, Kinexus, Reactome, SIGNOR; PMID 17386267, 19261608, 9512493]
8. Phlpp2 (PH domain leucine-rich repeat-containing protein phosphatase 2) inhibits [this gene product] [DEPOD, InnateDB, KEGG, Kinexus, Reactome, SIGNOR; PMID 17386267, 19261608, 9512493]
9. Hsp90aa1 (Heat shock protein HSP 90-alpha) inhibits [this gene product] [ACSN, HINT; PMID 12176997, 33961781]
10. Hsp90ab1 (Heat shock protein HSP 90-beta) inhibits [this gene product] [ACSN, HINT; PMID 12176997, 33961781]
11. Prkcd (Protein kinase C delta type) acts on [this gene product] [HPRD, HPRD-phos, PhosphoPoint, PhosphoSite, iPTMnet, phosphoELM; PMID 12162751, 9512493]
12. Pten (Phosphatidylinositol 3,4,5-trisphosphate 3-phosphatase and dual-specificity protein phosphatase PTEN) activates (majority of sources) or inhibits [this gene product] [SignaLink3, Wang; PMID 10644997, 23331499]
13. Tcl1a (T-cell leukemia/lymphoma protein 1A) activates [this gene product] [HPRD, InnateDB, SIGNOR, SPIKE; PMID 11707444, 10983986]
14. Acp1 inhibits [this gene product] [SIGNOR; PMID 17353188]
15. Atm (Serine-protein kinase ATM) acts on [this gene product] [SPIKE; PMID 17525332]
16. Fam107a (Actin-associated protein FAM107A) activates [this gene product] [SIGNOR; PMID 10983986]
17. Hspb2 (Heat shock protein beta-2) activates [this gene product] [SPIKE; PMID 18266962]
18. Hspb6 (Heat shock protein beta-6) activates (majority of sources) or inhibits [this gene product] [SPIKE; PMID 18948619]
19. Ilk (Scaffold protein ILK) activates [this gene product] [Cui2007, KEGG, Kinexus, Wang; PMID 9512493]
20. Mtcp1 (Protein p13 MTCP-1) activates [this gene product] [KEGG, SIGNOR; PMID 10983986]
21. Pdk1 ([Pyruvate dehydrogenase (acetyl-transferring)] kinase isozyme 1, mitochondrial) activates [this gene product] [HPRD, KEGG, Kinexus, PhosphoPoint, PhosphoSite, Wang, iPTMnet, phosphoELM; PMID 9512493]
22. Pdk2 ([Pyruvate dehydrogenase (acetyl-transferring)] kinase isozyme 2, mitochondrial) activates [this gene product] [REACH, SPIKE; PMID 12162751]
23. Traf6 (TNF receptor-associated factor 6) activates [this gene product] [SPIKE; PMID 19713527]
24. Signalling regulators without a cited paper, each activates [this gene product]: A0A0R4J0A4, Gnai1, Gnai2, Gnai3, Gnao1, Gnaz, Pik3cb, Pik3cd, Pik3cg, Pik3r1, Pik3r2, Pik3r3, Pik3r5, Ptk2b, S1pr3 [Wang]; C5, Crtc2, Pik3r6 [KEGG]; Map3k7, Pik3ca, Src [Cui2007, Wang]; Tgfbr2 [PhosphoNetworks, Wang]
25. Signalling regulators without a cited paper, each inhibits [this gene product]: Akt1s1 [Wang]; Mapk14, Ogt, Them4, Trib3 [KEGG]
26. Ar (Androgen receptor) regulates transcription of [this gene product] [HTRIdb; PMID 20610535]
27. Foxp3 (Forkhead box protein P3) regulates transcription of [this gene product] [HTRIdb; PMID 20554955]
28. Phosphorylation at Ser120 by Pdk1 [HPRD, KEA, PhosphoSite, phosphoELM; PMID 9512493]
29. Dephosphorylation at Thr305 by Ppp2ca [DEPOD, SIGNOR; PMID 18160256, 15367694]; Ppp2cb [DEPOD, SIGNOR; PMID 18160256]
30. Phosphorylation at Thr305 by Pdpk1 [HPRD, KEA, NCI-PID, PhosphoSite, REACH, SIGNOR, dbPTM, phosphoELM; PMID 12162751, 9512493, 34419139]; Ppp2ca [SIGNOR; PMID 15367694, 18160256]; Prkcz [HPRD, KEA, PhosphoSite, SIGNOR, phosphoELM; PMID 12162751, 9512493]; Ppp2cb [SIGNOR; PMID 18160256]; Pdk1 [HPRD, KEA, PhosphoSite, phosphoELM; PMID 9512493]
31. Dephosphorylation at Thr309 by Ppp2cb [SIGNOR; PMID 18160256]
32. Phosphorylation at Thr309 by Ppp2cb [SIGNOR; PMID 18160256]
33. Dephosphorylation at Ser472 by Ppp2ca [DEPOD, SIGNOR; PMID 18160256, 15367694]; Phlpp2 [DEPOD, SIGNOR; PMID 17386267, 19261608]; Phlpp1 [DEPOD, SIGNOR; PMID 17386267, 19261608]; Ppp2cb [DEPOD, SIGNOR; PMID 18160256]; Acp1 [SIGNOR; PMID 17353188]; Acp1 [SIGNOR; PMID 17353188]
34. Phosphorylation at Ser472 by Phlpp2 [KEA, Reactome, SIGNOR; PMID 9512493, 17386267, 19261608]; Ppp2ca [SIGNOR; PMID 15367694, 18160256]; Phlpp1 [KEA, Reactome, SIGNOR; PMID 9512493, 19261608]; Prkcd [HPRD, KEA, PhosphoSite, phosphoELM; PMID 12162751, 9512493]; Ppp2cb [SIGNOR; PMID 18160256]; Prkcz [SIGNOR; PMID 12162751]; Acp1 [SIGNOR; PMID 17353188]; Ilk [KEA; PMID 9512493]
35. Phosphorylation at Ser474 by Ppp2cb [SIGNOR; PMID 18160256]
36. Binding partners, no direction known: Casp3 [InnateDB, Lit-BM-17, SPIKE; PMID 17544405, 25241761]

Target: Akt3
Identifier: Q9WUA6
Protein name: RAC-gamma serine/threonine-protein kinase